Aromatic Compounds Degradation, B Ketoadipate pathway in Bradyrhizobium erythrophlei GAS242
Subsystem of EMBL GEMs Bradyrhizobium erythrophlei GAS242, a genome-scale metabolic model of Bradyrhizobium erythrophlei GAS242. It holds 22 reactions and 15 genes.
The model file names no subsystems; reactions are grouped by the subsystem or pathway that their identifiers have in BiGG, VMH, KEGG or MetaCyc, so a group may be only a fragment of its pathway.

- ATP + Coenzyme A + Trans 4 Hydroxycinnamate => AMP + Diphosphate + P coumaroyl CoA C30H38N7O18P3S1 in the cytosol. 4-Coumarate:Coa Ligase (AMP-Forming) (EC 6.2.1.12), encoded by WP_079565119.1.
- H2O + P coumaroyl CoA C30H38N7O18P3S1 => Acetyl-CoA + 4-Hydroxybenzaldehyde in the cytosol. Enoyl CoA hydratasealdolase, no gene assigned.
- 4-Hydroxybenzoate + H+ + Nicotinamide adenine dinucleotide phosphate - reduced + O2 => H2O + Nicotinamide adenine dinucleotide phosphate + 3,4-Dihydroxybenzoate in the cytosol. 4 hydroxybenzoate NADPHoxygen oxidoreductase  3 hydroxylating (EC 1.14.13.33), encoded by WP_079572468.1.
- O2 + 3,4-Dihydroxybenzoate => 2 H+ + Cis,cis-Butadiene-1,2,4-tricarboxylate in the cytosol. Protocatechuate 3 4 dioxygenase (EC 1.13.11.3), no gene assigned.
- H+ + Cis,cis-Butadiene-1,2,4-tricarboxylate => 4-Carboxymuconolactone in the cytosol. MUCCY kt (EC 5.5.1.2), encoded by WP_079565210.1.
- H+ + 4-Carboxymuconolactone => CO2 + 5-Oxo-4,5-dihydrofuran-2-acetate in the cytosol. 4CMLCL kt (EC 4.1.1.44), encoded by WP_079566856.1.
- Mucolactone <=> 5-Oxo-4,5-dihydrofuran-2-acetate in the cytosol. Mucolactone isomerase (EC 5.3.3.4), no gene assigned.
- H2O + 5-Oxo-4,5-dihydrofuran-2-acetate => H+ + 3-Oxoadipate in the cytosol. 3-oxoadipate enol-lactone hydrolase (EC 3.1.1.24), encoded by WP_079571470.1.
- Succinyl-CoA + 3-Oxoadipate => 3-Oxoadipyl-CoA + Succinate in the cytosol. 3-oxoadipate CoA-transferase (EC 2.8.3.6), no gene assigned.
- H+ + Nicotinamide adenine dinucleotide - reduced + O2 + Benzoate => Nicotinamide adenine dinucleotide + Cis-1,2-Dihydroxycyclohexa-3,5-diene-1-carboxylate in the cytosol. Benzoate 1,2-dioxygenase (EC 1.14.12.10), encoded by (WP_079566775.1 and WP_079573412.1) or (WP_079566775.1 and WP_079566776.1 and WP_079573412.1).
- Nicotinamide adenine dinucleotide + Cis-1,2-Dihydroxycyclohexa-3,5-diene-1-carboxylate => CO2 + Nicotinamide adenine dinucleotide - reduced + Catechol in the cytosol. 1,2-dihydrodihydroxybenzoate dehydrogenase (EC 1.3.1.25), encoded by WP_079566779.1.
- O2 + Catechol => 2 H+ + Cis,cis-Muconate in the cytosol. Catechol 1,2-dioxygenase; (EC 1.13.11.1), encoded by WP_079567772.1.
- H+ + Cis,cis-Muconate <=> Mucolactone in the cytosol. Muconate cycloisomerase (EC 5.5.1.1), encoded by WP_079573267.1.
- ATP + Coenzyme A + 3,4-Dihydroxy-trans-cinnamate => AMP + Diphosphate + Caffeoyl-CoA in the cytosol. Feruloyl coenzyme A synthetase  AMP forming (EC 6.2.1.12), encoded by WP_079565119.1.
- H2O + Caffeoyl-CoA => Acetyl-CoA + 3,4-dihydroxybenzaldehyde in the cytosol. Enoyl CoA hydratasealdolase, no gene assigned.
- H2O + Nicotinamide adenine dinucleotide + 3,4-dihydroxybenzaldehyde => 2 H+ + Nicotinamide adenine dinucleotide - reduced + 3,4-Dihydroxybenzoate in the cytosol. VNDH 3, encoded by WP_079570270.1.
- Nicotinamide adenine dinucleotide + Coniferol => H+ + Nicotinamide adenine dinucleotide - reduced + Coniferyl aldehyde in the cytosol. Coniferyl alcohol dehydrogenase, no gene assigned.
- H2O + Nicotinamide adenine dinucleotide + Coniferyl aldehyde => 2 H+ + Nicotinamide adenine dinucleotide - reduced + Ferulate in the cytosol. Coniferyl aldehyde dehydrogenase (EC 1.2.1.68), encoded by WP_079566912.1.
- ATP + Coenzyme A + Ferulate => AMP + Diphosphate + Feruloyl-CoA in the cytosol. Feruloyl coenzyme A synthetase  AMP forming (EC 6.2.1.34), encoded by WP_079565119.1.
- H2O + Feruloyl-CoA => Acetyl-CoA + Vanillin in the cytosol. Enoyl coa hydratasealdolase (EC 4.1.2.41), no gene assigned.
- H2O + Nicotinamide adenine dinucleotide + Vanillin => 2 H+ + Nicotinamide adenine dinucleotide - reduced + Vanillate in the cytosol. VanillinNAD oxidoreductase (EC 1.2.1.67), encoded by WP_079570270.1.
- H+ + Nicotinamide adenine dinucleotide - reduced + O2 + Vanillate => Formaldehyde + H2O + Nicotinamide adenine dinucleotide + 3,4-Dihydroxybenzoate in the cytosol. Vanillateoxygen oxidoreductase  demethylating (EC 1.14.13.82), encoded by WP_079565889.1 and WP_079570902.1.

Genes: WP_079565119.1, WP_079566856.1, WP_079572468.1, WP_079566775.1, WP_079573412.1, WP_079566776.1, WP_079566779.1, WP_079567772.1, WP_079566912.1, WP_079573267.1, WP_079565210.1, WP_079571470.1, WP_079570270.1, WP_079565889.1, WP_079570902.1